Oxidative phosphorylation in Protomyces lactucae-debilis

Class: Energy metabolism. Proteins placed by automatic annotation (unreviewed entries).

Other members. Genes: BCR37DRAFT_401238 (A0A1Y2ETF7), BCR37DRAFT_352467 (A0A1Y2EVI6)
